Tetrahydrofolate biosynthesis in Emergomyces africanus

Class: Cofactor biosynthesis. Proteins placed by automatic annotation (unreviewed entries).

Sub-pathway: 4-aminobenzoate from chorismate
Step 1 of 2: aminodeoxychorismate synthase (EC 2.6.1.85). Genes: ACJ72_05226 (A0A1B7NUK6)
  chorismate + L-glutamine = 4-amino-4-deoxychorismate + L-glutamate [RHEA:11672]

Sub-pathway: 7,8-dihydrofolate from 2-amino-4-hydroxy-6-hydroxymethyl-7,8-dihydropteridine diphosphate and 4-aminobenzoate
Step 1 of 2: dihydropteroate synthase (EC 2.5.1.15); 2-amino-4-hydroxy-6-hydroxymethyldihydropteridine diphosphokinase (EC 2.7.6.3); dihydroneopterin aldolase (EC 4.1.2.25). Genes: ACJ72_01196 (A0A1B7P5X9)
  (7,8-dihydropterin-6-yl)methyl diphosphate + 4-aminobenzoate = 7,8-dihydropteroate + diphosphate [RHEA:19949]
  6-hydroxymethyl-7,8-dihydropterin + ATP = (7,8-dihydropterin-6-yl)methyl diphosphate + AMP + H(+) [RHEA:11412]
  7,8-dihydroneopterin = 6-hydroxymethyl-7,8-dihydropterin + glycolaldehyde [RHEA:10540]

Not placed at a step:
Other members. Genes: ACJ72_07219 (A0A1B7NPD0)
